L-leucine biosynthesis in Magnusiomyces paraingens

Class: Amino-acid biosynthesis. Proteins placed by automatic annotation (unreviewed entries).

Sub-pathway: L-leucine from 3-methyl-2-oxobutanoate
Step 2 of 4: 3-isopropylmalate dehydratase (EC 4.2.1.33). Genes: SAPINGB_P005512 (A0A5E8C775)
  (2R,3S)-3-isopropylmalate = (2S)-2-isopropylmalate [RHEA:32287]
Step 3 of 4: 3-isopropylmalate dehydrogenase (EC 1.1.1.85). Genes: SAPINGB_P004512 (A0A5E8BZY5), SAPINGB_P004768 (A0A5E8C262)
  (2R,3S)-3-isopropylmalate + NAD(+) = 4-methyl-2-oxopentanoate + CO2 + NADH [RHEA:32271]
